One subsystem of 9597 (GEMsforTrophicLevels), a genome-scale metabolic model of Pan paniscus: 18 reactions.

reaction | equation | compartment | EC | gene rule | PMID
HMR_9725 | NADP+ [cytosol] + NADPH [nucleus] <-> NADP+ [nucleus] + NADPH [cytosol] | several | - | - | -
vitaminA | 11-cis-retinol [cytosol] + 18-hydroxy-all-trans-retinoate [cytosol] + 18-hydroxy-all-trans-retinoate [endoplasmic reticulum] + 4-hydroxyvitamin A1 [cytosol] + 4-hydroxyvitamin A1 [endoplasmic reticulum] + 4-OH-13-cis-retinal [cytosol] + 4-OH-13-cis-retinal [endoplasmic reticulum] + 4-OH-retinal [cytosol] + 4-OH-retinal [endoplasmic reticulum] + 4-oxo-13-cis-retinoate [endoplasmic reticulum] + 4-oxo-9-cis-retinal [cytosol] + 4-oxo-9-cis-retinal [endoplasmic reticulum] + 4-oxo-9-cis-retinoyl-beta-glucuronide [cytosol] + 4-oxo-9-cis-retinoyl-beta-glucuronide [endoplasmic reticulum] + 4-oxo-all-trans-retinoate [cytosol] + 4-oxo-all-trans-retinoate [endoplasmic reticulum] + 4-oxoretinol [cytosol] + 5,8-epoxy-13-cis-retinoate [cytosol] + 9-cis-retinol [cytosol] + N-retinylidene-N-retinylethanolamine [cytosol] -> vitamin A derivatives [cytosol] | several | - | - | -
cofactors_vitamins | [protein]-N6-(lipoyl)lysine [cytosol] + biotin [cytosol] + CoA [cytosol] + cobamide-coenzyme [mitochondria] + cytochrome-C [mitochondria] + FADH2 [cytosol] + L-carnitine [cytosol] + NADH [cytosol] + NADPH [cytosol] + riboflavin [cytosol] + tetrahydrobiopterin [cytosol] + THF [cytosol] + ubiquinol [mitochondria] + 0.1 vitamin A derivatives [cytosol] + 0.1 vitamin D derivatives [cytosol] + 0.1 vitamin E derivatives [cytosol] -> cofactors and vitamins [cytosol] | several | - | - | -
biomass_components | alanine [cytosol] + arginine [cytosol] + asparagine [cytosol] + aspartate [cytosol] + cholesterol [cytosol] + cholesterol-ester pool [endoplasmic reticulum] + CL pool [cytosol] + cysteine [cytosol] + DNA [nucleus] + DNA-5-methylcytosine [nucleus] + glutamate [cytosol] + glutamine [cytosol] + glycine [cytosol] + histidine [cytosol] + isoleucine [cytosol] + leucine [cytosol] + lipid droplet [cytosol] + lysine [cytosol] + methionine [cytosol] + phenylalanine [cytosol] + phosphatidate-LD-TAG pool [cytosol] + PI pool [cytosol] + proline [cytosol] + RNA [cytosol] + serine [cytosol] + SM pool [cytosol] + threonine [cytosol] + tryptophan [cytosol] + tyrosine [cytosol] + valine [cytosol] + glycogen [cytosol] + cofactors and vitamins [cytosol] -> biomass [cytosol] | several | - | - | - Closed in the default model.
HMR Biomass Renal Cancer Reaction | 0.0031466 1,2-diacylglycerol-LD-TAG pool [cytosol] + 0.0012642 2-lysolecithin pool [cytosol] + 0.11871 alanine [cytosol] + 0.0009274 arginine [cytosol] + 0.012056 asparagine [cytosol] + 0.69277 aspartate [cytosol] + 0.0082708 cholesterol [cytosol] + 0.0065713 cholesterol-ester pool [endoplasmic reticulum] + 0.00057356 CL pool [cytosol] + 0.0012056 cysteine [cytosol] + 0.007581 DNA [nucleus] + 0.16786 glutamate [cytosol] + 0.19104 glutamine [cytosol] + 0.13911 glycine [cytosol] + 0.028749 histidine [cytosol] + 0.0037096 isoleucine [cytosol] + 0.011129 leucine [cytosol] + 0.009274 lysine [cytosol] + 0.0018548 methionine [cytosol] + 0.017171 PC-LD pool [cytosol] + 0.020051 PE-LD pool [cytosol] + 0.0037096 phenylalanine [cytosol] + 0.016414 phosphatidate-LD-TAG pool [cytosol] + 0.0030972 PI pool [cytosol] + 0.017992 proline [cytosol] + 0.005891 PS-LD pool [cytosol] + 0.0308145 RNA [cytosol] + 0.037096 serine [cytosol] + 0.0024143 SM pool [cytosol] + 0.027482 TAG-LD pool [cytosol] + 0.020403 threonine [cytosol] + 0.0009274 tryptophan [cytosol] + 0.0055644 tyrosine [cytosol] + 0.012056 valine [cytosol] + 0.26551 glycogen [cytosol] + 0.001 cofactors and vitamins [cytosol] + 0.0038601 1-acylglycerol-3P pool [cytosol] -> biomass [cytosol] | several | 2.5.1.18 | - | - Closed in the default model.
vitaminD | 24-oxo-1alpha,23,25-trihydroxyvitamin D3 [cytosol] + 24-oxo-1alpha,23,25-trihydroxyvitamin D3 [mitochondria] + 25-hydroxyvitamin D3-26,23-lactone [cytosol] + 25-hydroxyvitamin D3-26,23-lactone [mitochondria] -> vitamin D derivatives [cytosol] | several | - | - | -
vitaminE | 3-carboxy-alpha-chromanol + gamma-CEHC-glucuronide -> vitamin E derivatives | cytosol | - | - | -
xenobiotics | (1aalpha,2beta,3alpha,11calpha)-1a,2,3,11c-tetrahydro-6,11-dimethylbenzo[6,7]phenanthro[3,4-b]oxirene-2,3-diol [cytosol] + (1R)-hydroxy-(2R)-glutathionyl-1,2-dihydronaphthalene [cytosol] + (1S)-hydroxy-(2S)-glutathionyl-1,2-dihydronaphthalene [cytosol] + 1,2-dihydroxy-3,4-epoxy-1,2,3,4-tetrahydronaphthalene [cytosol] + 1,2-naphthoquinone [cytosol] + 1,4-naphthoquinone [cytosol] + 1-naphthylamine [cytosol] + 1-nitro-5,6-dihydroxy-dihydronaphthalene [cytosol] + 1-nitro-5-glutathionyl-6-hydroxy-5,6-dihydronaphthalene [cytosol] + 1-nitro-5-hydroxy-6-glutathionyl-5,6-dihydronaphthalene [cytosol] + 1-nitro-7-glutathionyl-8-hydroxy-7,8-dihydronaphthalene [cytosol] + 1-nitro-7-hydroxy-8-glutathionyl-7,8-dihydronaphthalene [cytosol] + 2,2-dichloro-1,1-ethanediol [cytosol] + 2,3-dihydro-2-S-glutathionyl-3-hydroxy bromobenzene [cytosol] + 2-bromophenol [cytosol] + 3,4-dihydro-3-hydroxy-4-S-glutathionyl bromobenzene [cytosol] + 3-succinoylpyridine [cytosol] + 4-(methylnitrosamino)-1-(1-oxido-3-pyridinyl)-1-butanone [cytosol] + 4-(methylnitrosamino)-1-(3-pyridyl)-1-butanol glucuronide [cytosol] + 4-(methylnitrosamino)-1-(3-pyridyl-N-oxide)-1-butanol [cytosol] + 4,5-dihydro-4-hydroxy-5-S-glutathionyl-benzo[a]pyrene [cytosol] + 4-bromo-3,5-cyclohexadiene-1,2-dione [cytosol] + 6-[2,3-dihydroxy-1-(hydroxymethyl)propyl]-1,2-dihydro-7-hydroxy-9-methoxy-cyclopenta[c][1]benzopyran-3,4-dione [cytosol] + 7,8-dihydro-7-hydroxy-8-S-glutathionyl-benzo[a]pyrene [cytosol] + 7-hydroxymethyl-12-methylbenz[a]anthracene sulfate [cytosol] + 9-hydroxybenzo[a]pyrene-4,5-oxide [cytosol] + aflatoxin B1-endo-8,9-epoxide [cytosol] + aflatoxin B1-exo-8,9-epoxide-GSH [cytosol] + aflatoxin M1-8,9-epoxide [cytosol] + aflatoxin Q1 [cytosol] + benzo[a]pyrene-7,8-dihydrodiol-9,10-oxide [cytosol] + dichloroacetate [cytosol] + gamma-hydroxy-3-pyridinebutanoate [cytosol] + 2 hydrobromic acid [cytosol] + hydrochloride [cytosol] + nitrogen [cytosol] + NNAL-N-glucuronide [cytosol] + N-nitrosomethanamine [cytosol] + S-(1,2-dichlorovinyl)glutathione [cytosol] + S-(2,2-dichloro-1-hydroxy)ethyl glutathione [cytosol] + S-(2-hydroxyethyl)glutathione [cytosol] + trans-5,6-dihydro-5,6-dihydroxy-7,12-dimethylbenz[a]anthracene [cytosol] + trichloroethanol glucuronide [cytosol] -> xenobiotics [extracellular] | several | - | - | -
arachidonates | (11R)-HPETE [cytosol] + (13E)-11alpha-hydroxy-9,15-dioxoprost-13-enoate [cytosol] + (13E)-tetranor-16-carboxy-LTE4 [peroxisome] + (18R)-hydroxy-(5Z,8Z,11Z,14Z,16E)-eicosapentaenoic acid [cytosol] + 10,11-dihydro-12R-hydroxy-LTC4 [cytosol] + 10,11-dihydro-12R-hydroxy-LTC4 [mitochondria] + 10,11-dihydro-12R-hydroxy-LTC4 [peroxisome] + 10-HETE [cytosol] + 10-HETE [endoplasmic reticulum] + 10-hydroxy-octadec-(12Z)-enoate-9-beta-D-glucuronide [cytosol] + 10-hydroxy-octadec-(12Z)-enoate-9-beta-D-glucuronide [endoplasmic reticulum] + 11,12,15-THETA [cytosol] + 11,12-DHET [cytosol] + 11,12-dihydroxy-(5E,7E,9E,14Z)-eicosatetraenoate [cytosol] + 11,14,15-THETA [cytosol] + 11,15-cyclo-8,12,14-trihydroxy-(5Z,9E)-eicosadienoic acid [cytosol] + 11beta-hydroxyandrost-4-ene-3,17-dione [cytosol] + 11beta-hydroxyandrost-4-ene-3,17-dione [mitochondria] + 11beta-hydroxyandrost-4-ene-3,17-dione [endoplasmic reticulum] + 11-dehydro-thromboxane B2 [cytosol] + 11-HETE [cytosol] + 11-HpODE [cytosol] + 11-trans-LTE4 [cytosol] + 12(R)-HPETE [cytosol] + 12(S)-HHT [cytosol] + 12,20-diHETE [cytosol] + 12,20-diHETE [endoplasmic reticulum] + 12,20-dioxo-LTB4 [cytosol] + 12-epi-LTB4 [cytosol] + 12-hetre [cytosol] + 12-hydroperoxyeicosatetraenoate-glyceryl-ester [cytosol] + 12-hydroxy-13-O-D-glucuronoside-octadec-(9Z)-enoate [cytosol] + 12-hydroxy-13-O-D-glucuronoside-octadec-(9Z)-enoate [endoplasmic reticulum] + 12-hydroxy-arachidonate [endoplasmic reticulum] + 12-O-D-glucuronoside-13-hydroxyoctadec-(9Z)-enoate [cytosol] + 12-O-D-glucuronoside-13-hydroxyoctadec-(9Z)-enoate [endoplasmic reticulum] + 12-oxo-10,11-dihydro-20-COOH-LTB4 [cytosol] + 12-oxo-10,11-dihydro-20-COOH-LTB4 [endoplasmic reticulum] + 12-oxo-c-LTB3 [endoplasmic reticulum] + 12-oxoETE [cytosol] + 13(S)-HODE [cytosol] + 13,14-dihydro-15-keto-PGD2 [cytosol] + 13,14-dihydro-lipoxin A4 [cytosol] + 13-cis-retinoyl-beta-D-glucuronide [endoplasmic reticulum] + 13-HETE [cytosol] + 14,15-DHET [cytosol] + 14,15-EET [endoplasmic reticulum] + 15(S)-HEPE [cytosol] + 15(S)-HETrE [cytosol] + 15-deoxy-delta-12,14-PGD2 [cytosol] + 15-deoxy-delta-12,14-PGJ2 [cytosol] + 15-deoxy-PGD2 [cytosol] + 15-epi-lipoxin A4 [cytosol] + 15-epi-lipoxin A4 [peroxisome] + 15-epi-lipoxin A4 [endoplasmic reticulum] + 15-epi-lipoxin A5 [cytosol] + 15-epi-lipoxin A5 [peroxisome] + 15-epi-lipoxin A5 [endoplasmic reticulum] + 15-epi-lipoxin B4 [cytosol] + 15-epi-lipoxin B4 [peroxisome] + 15-epi-lipoxin B4 [endoplasmic reticulum] + 15-epi-lipoxin B5 [cytosol] + 15-epi-lipoxin B5 [peroxisome] + 15-epi-lipoxin B5 [endoplasmic reticulum] + 15-keto-prostaglandin F2alpha [cytosol] + 15-oxo-prostaglandin E2-glyceryl ester [cytosol] + 16(R)-HETE [cytosol] + 16,18-oxo-18-CoA-dinor-LTE4 [peroxisome] + 17-HETE [cytosol] + 18-COOH-LTB4 [mitochondria] + 18-COOH-LTE4 [peroxisome] + 18-HETE [cytosol] + 18-hydroxy-arachidonate [endoplasmic reticulum] + 19(S)-HETE [cytosol] + 20-hydroxy-5S-HETE [cytosol] + 20-hydroxy-LTB5 [cytosol] + 20-hydroxy-LTB5 [endoplasmic reticulum] + 20-OH-hepoxilin A3 [cytosol] + 20-OH-hepoxilin A3 [endoplasmic reticulum] + 20-trihydroxy-LTB4 [cytosol] + 3(S),10(R)-OH-octadeca-6-trans-4,12-cis-trienoate [mitochondria] + 3(S),10(R)-OH-octadeca-6-trans-4,12-cis-trienoate [peroxisome] + 5(S),6(S)-epoxy-15(R)-HEPE [nucleus] + 5(S)-HEPE [peroxisome] + 5(S)-HpEPE [nucleus] + 5,12,18R-TriHEPE [cytosol] + 5,12,20-TriHETE [cytosol] + 5,12-dihydroxy-(6E)-LTB5 [cytosol] + 5,15-DiHETE [cytosol] + 5,6-DHET [cytosol] + 5,6-EET [endoplasmic reticulum] + 5,6-epoxy-(8Z)-tetradecenoic acid [cytosol] + 5-oxo-12(R)-hydroxy-eicosa-(8E,10E,14Z)-trienoyl-CoA [cytosol] + 5-oxo-12(R)-hydroxy-eicosa-(8E,10E,14Z)-trienoyl-CoA [endoplasmic reticulum] + 5-oxo-12(S)-hydroxy-eicosa-(8E,10E,14Z)-trienoyl-CoA [cytosol] + 5-oxo-12(S)-hydroxy-eicosa-(8E,10E,14Z)-trienoyl-CoA [endoplasmic reticulum] + 6,7-dihydro-12-epi-LTB4 [cytosol] + 6,7-dihydro-12-epi-LTB4 [mitochondria] + 6,7-dihydro-12-epi-LTB4 [peroxisome] + 6,7-dihydro-LTB4 [cytosol] + 6,7-dihydro-LTB4 [mitochondria] + 6,7-dihydro-LTB4 [peroxisome] + 6,7-dihydro-LTB4 [endoplasmic reticulum] + 6-oxo-prostaglandin E1 [cytosol] + 6-oxo-prostaglandin F1alpha [endoplasmic reticulum] + 6-trans-12-epi-LTB4 [cytosol] + 6-trans-12-epi-LTB4 [mitochondria] + 6-trans-12-epi-LTB4 [peroxisome] + 6-trans-LTB4 [cytosol] + 6-trans-LTB4 [mitochondria] + 6-trans-LTB4 [peroxisome] + 7-HETE [cytosol] + 8(S)-HETE [cytosol] + 8,9-DHET [cytosol] + 8,9-EET [endoplasmic reticulum] + 8,9-epoxy-(5Z)-tetradecenoic acid [cytosol] + 8-HETE [cytosol] + 9-HETE [cytosol] + hepoxilin A3-c [cytosol] + hepoxilin A3-c [peroxisome] + leukotriene D5 [cytosol] + lipoxin A4 [nucleus] + lipoxin A4 [peroxisome] + lipoxin A4 [endoplasmic reticulum] + lipoxin B4 [peroxisome] + lipoxin B4 [endoplasmic reticulum] + malonic-dialdehyde [cytosol] + N-acetyl-LTE4 [cytosol] + N-acetyl-LTE4 [nucleus] + omega-carboxy-trinor-LTB4 [mitochondria] + omega-carboxy-trinor-LTB4 [peroxisome] + prostaglandin E2 [endoplasmic reticulum] + prostaglandin E3 [nucleus] + prostaglandin H1 [endoplasmic reticulum] + prostaglandin J2 [endoplasmic reticulum] + prostaglandin-PGB2-glyceryl ester [cytosol] + prostaglandin-PGE2-1-glyceryl ester [cytosol] + prostaglandin-PGE2-3-glyceryl ester [cytosol] + S-(11-hydroxy-9-deoxy-delta12-PGD2)-glutathione [cytosol] + S-(11-OH-9-deoxy-delta9,12-PGD2)-glutathione [cytosol] + S-(PGA1)-glutathione [cytosol] + S-(PGA2)-glutathione [cytosol] + S-(PGJ2)-glutathione [cytosol] + trioxilin A3 [cytosol] + trioxilin A3 [peroxisome] + trioxilin A3 [endoplasmic reticulum] + trioxilin B3 [cytosol] -> arachidonate derivatives [extracellular] | several | - | - | -
steroids | 16alpha-hydroxyestrone [cytosol] + 16alpha-hydroxyestrone [endoplasmic reticulum] + 19-hydroxytestosterone [endoplasmic reticulum] + 21-hydroxyallopregnanolone [cytosol] + 27alpha-hydroxy-7-dehydrocholesterol [cytosol] + 2-hydroxy-17beta-estradiol-1-S-glutathione [cytosol] + 2-hydroxy-17beta-estradiol-1-S-glutathione [mitochondria] + 2-hydroxy-17beta-estradiol-1-S-glutathione [peroxisome] + 2-hydroxy-17beta-estradiol-1-S-glutathione [endoplasmic reticulum] + 2-hydroxy-17beta-estradiol-4-S-glutathione [cytosol] + 2-hydroxy-17beta-estradiol-4-S-glutathione [mitochondria] + 2-hydroxy-17beta-estradiol-4-S-glutathione [peroxisome] + 2-hydroxy-17beta-estradiol-4-S-glutathione [endoplasmic reticulum] + 2-hydroxy-3-methoxy-17beta-estradiol [cytosol] + 2-hydroxy-3-methoxyestrone [cytosol] + 2-hydroxyestradiol-17beta [lysosome] + 2-hydroxyestradiol-17beta [endoplasmic reticulum] + 2-hydroxyestrone-1-S-glutathione [cytosol] + 2-hydroxyestrone-1-S-glutathione [mitochondria] + 2-hydroxyestrone-1-S-glutathione [peroxisome] + 2-hydroxyestrone-1-S-glutathione [endoplasmic reticulum] + 2-hydroxyestrone-4-S-glutathione [cytosol] + 2-hydroxyestrone-4-S-glutathione [mitochondria] + 2-hydroxyestrone-4-S-glutathione [peroxisome] + 2-hydroxyestrone-4-S-glutathione [endoplasmic reticulum] + 2-methoxyestradiol-17beta [cytosol] + 2-methoxyestrone [cytosol] + 2-methoxyestrone [endoplasmic reticulum] + 3alpha,7alpha,12alpha,25-tetrahydroxy-5beta-cholestane-24-one [endoplasmic reticulum] + 3alpha-hydroxy-5alpha-pregnan-20-one [cytosol] + 3-monoiodo-L-thyronine [endoplasmic reticulum] + 3-O-methyldopa [cytosol] + 4-(2-amino-3-hydroxyphenyl)-4-oxobutanoic acid-O-glucoside [cytosol] + 4-(methylnitrosamino)-1-(1-oxido-3-pyridinyl)-1-butanone [cytosol] + 4,6,7-trihydroxy-1,2,3,4-tetrahydroisoquinoline [cytosol] + 4,6-dihydroxyquinoline [cytosol] + 4,8-dihydroxyquinoline [cytosol] + 4-hydroxy-17beta-estradiol-2-S-glutathione [cytosol] + 4-hydroxy-17beta-estradiol-2-S-glutathione [mitochondria] + 4-hydroxy-17beta-estradiol-2-S-glutathione [peroxisome] + 4-hydroxy-17beta-estradiol-2-S-glutathione [endoplasmic reticulum] + 4-hydroxy-2-nonenal [cytosol] + 4-hydroxyestrone-2-S-glutathione [cytosol] + 4-hydroxyestrone-2-S-glutathione [mitochondria] + 4-hydroxyestrone-2-S-glutathione [peroxisome] + 4-hydroxyestrone-2-S-glutathione [endoplasmic reticulum] + 4-methoxy-17beta-estradiol [cytosol] + 4-methoxyestrone [cytosol] + estrone-2,3-semiquinone [endoplasmic reticulum] + estrone-3,4-semiquinone [endoplasmic reticulum] + methaneselenol [cytosol] -> steroids [extracellular] | several | - | - | -
Generic Human Biomass Reaction | 0.505626 alanine [cytosol] + 0.35926 arginine [cytosol] + 0.279425 asparagine [cytosol] + 0.352607 aspartate [cytosol] + 20.7045 ATP [cytosol] + 0.020401 cholesterol [cytosol] + 0.011658 CL pool [cytosol] + 0.039036 CTP [cytosol] + 0.046571 cysteine [cytosol] + 0.013183 dATP [nucleus] + 0.009442 dCTP [nucleus] + 0.009898 dGTP [nucleus] + 0.013091 dTTP [nucleus] + 0.275194 glucose-6-phosphate [cytosol] + 0.385872 glutamate [cytosol] + 0.325996 glutamine [cytosol] + 0.538891 glycine [cytosol] + 0.036117 GTP [cytosol] + 20.6508 H2O [cytosol] + 0.126406 histidine [cytosol] + 0.286078 isoleucine [cytosol] + 0.545544 leucine [cytosol] + 0.592114 lysine [cytosol] + 0.153018 methionine [cytosol] + 0.154463 PC-LD pool [cytosol] + 0.055374 PE-LD pool [cytosol] + 0.259466 phenylalanine [cytosol] + 0.023315 PI pool [cytosol] + 0.412484 proline [cytosol] + 0.005829 PS-LD pool [cytosol] + 0.392525 serine [cytosol] + 0.017486 SM pool [cytosol] + 0.31269 threonine [cytosol] + 0.013306 tryptophan [cytosol] + 0.159671 tyrosine [cytosol] + 0.053446 UTP [cytosol] + 0.352607 valine [cytosol] + 0.002914 PG-CL pool [cytosol] -> 20.6508 ADP [cytosol] + 20.6508 H+ [cytosol] + 20.6508 Pi [cytosol] + biomass [cytosol] | several | - | - | - Closed in the default model.
Biomass maintenance reaction without replication precursors | 0.50563 alanine + 0.35926 arginine + 0.27942 asparagine + 0.35261 aspartate + 20.7045 ATP + 0.020401 cholesterol + 0.011658 CL pool + 0.039036 CTP + 0.046571 cysteine + 0.27519 glucose-6-phosphate + 0.38587 glutamate + 0.326 glutamine + 0.53889 glycine + 0.036117 GTP + 20.6508 H2O + 0.12641 histidine + 0.28608 isoleucine + 0.54554 leucine + 0.59211 lysine + 0.15302 methionine + 0.15446 PC-LD pool + 0.055374 PE-LD pool + 0.25947 phenylalanine + 0.023315 PI pool + 0.41248 proline + 0.005829 PS-LD pool + 0.39253 serine + 0.017486 SM pool + 0.31269 threonine + 0.013306 tryptophan + 0.15967 tyrosine + 0.053446 UTP + 0.35261 valine + 0.002914 PG-CL pool -> 20.6508 ADP + 20.6508 H+ + 20.6508 Pi + biomass | cytosol | - | - | - Closed in the default model.
Biomass maintenance reaction without replication, transcription, and translation precursors | 20.7045 ATP + 0.020401 cholesterol + 0.011658 CL pool + 0.27519 glucose-6-phosphate + 20.6508 H2O + 0.15446 PC-LD pool + 0.055374 PE-LD pool + 0.023315 PI pool + 0.005829 PS-LD pool + 0.017486 SM pool + 0.002914 PG-CL pool -> 20.6508 ADP + 20.6508 H+ + 20.6508 Pi + biomass | cytosol | - | - | - Closed in the default model.
Protein pool for biomass reaction | 0.0721 glycyl-tRNA(gly) + 0.0801 L-alanyl-tRNA(ala) + 0.0512 L-arginyl-tRNA(arg) + 0.0375 L-asparaginyl-tRNA(asn) + 0.0556 L-aspartyl-tRNA(asp) + 0.0183 L-cysteinyl-tRNA(cys) + 0.0428 L-glutaminyl-tRNA(gln) + 0.0783 L-glutamyl-tRNA(glu) + 0.0228 L-histidyl-tRNA(his) + 0.0442 L-isoleucyl-tRNA(ile) + 0.0911 L-leucyl-tRNA(leu) + 0.0719 L-lysyl-tRNA(lys) + 0.0222 L-methionyl-tRNA(met) + 0.0368 L-phenylalanyl-tRNA(phe) + 0.051 L-prolyl-tRNA(pro) + 0.0661 L-seryl-tRNA(ser) + 0.0535 L-threonyl-tRNA(thr) + 0.0098 L-tryptophanyl-tRNA(trp) + 0.0281 L-tyrosyl-tRNA(tyr) + 0.0667 L-valyl-tRNA(val) -> 0.0801 tRNA(ala) + 0.0512 tRNA(arg) + 0.0375 tRNA(asn) + 0.0556 tRNA(asp) + 0.0183 tRNA(cys) + 0.0428 tRNA(gln) + 0.0783 tRNA(glu) + 0.0721 tRNA(gly) + 0.0228 tRNA(his) + 0.0442 tRNA(ile) + 0.0911 tRNA(leu) + 0.0719 tRNA(lys) + 0.0222 tRNA(met) + 0.0368 tRNA(phe) + 0.051 tRNA(pro) + 0.0661 tRNA(ser) + 0.0535 tRNA(thr) + 0.0098 tRNA(trp) + 0.0281 tRNA(tyr) + 0.0667 tRNA(val) + protein pool biomass | cytosol | - | - | -
Generic human cell biomass reaction | 45 ATP [cytosol] + 0.0267 DNA [nucleus] + 45 H2O [cytosol] + 0.1124 RNA [cytosol] + 0.4062 glycogen [cytosol] + 0.0012 cofactor pool biomass [cytosol] + 5.3375 protein pool biomass [cytosol] + 0.2212 lipid pool biomass [cytosol] + 0.4835 metabolite pool biomass [cytosol] -> 45 H+ [cytosol] + 45 Pi [cytosol] + biomass [cytosol] | several | - | - | -
Lipid pool for biomass reaction | 0.1155 cholesterol + 0.0115 cholesterol-ester pool + 0.0205 CL pool + 0.5029 PC-LD pool + 0.1905 PE-LD pool + 0.0692 PI pool + 0.019 PS-LD pool + 0.0613 SM pool + 0.0096 PG-CL pool -> lipid pool biomass | cytosol | - | - | -
Small metabolite pool for biomass reaction | 0.0043 (S)-dihydroorotate + 0.0014 2,3-bisphospho-D-glycerate + 0.0022 3-phospho-D-glycerate + 0.0025 3-phosphoserine + 0.0002 acetyl-CoA + 0.0033 ADP + 0.0046 AKG + 0.0404 alanine + 0.0002 AMP + 0.0015 arginine + 0.0012 asparagine + 0.0865 aspartate + 0.0271 ATP + 0.0034 citrate + 0.0234 CoA + 0.0052 CTP + 0.0005 cysteine + 0.0001 dAMP + 0.0002 dCMP + 0.0094 DHAP + 0.0088 fructose-1,6-bisphosphate + 0.0006 fructose-6-phosphate + 0.0028 fumarate + 0.0008 GAP + 0.0002 GDP + 0.0039 glucose-6-phosphate + 0.3694 glutamate + 0.0998 glutamine + 0.0215 glycine + 0.0001 GMP + 0.0179 GSH + 0.0001 GSSG + 0.0039 GTP + 0.0024 histidine + 0.0002 isocitrate + 0.0102 isoleucine + 0.0102 leucine + 0.0029 lysine + 0.0081 malate + 0.0037 methionine + 0.0029 NAD+ + 0.0004 NADH + 0.0002 NADP+ + 0.0004 NADPH + 0.0049 phenylalanine + 0.0102 phenylpyruvate + 0.0071 proline + 0.034 pyruvate + 0.0002 ribose-5-phosphate + 0.0282 serine + 0.0388 threonine + 0.001 tryptophan + 0.0054 tyrosine + 0.0008 UDP + 0.0088 UDP-glucose + 0.0006 UDP-glucuronate + 0.052 UDP-N-acetylglucosamine + 0.0102 UTP + 0.0088 valine -> metabolite pool biomass | cytosol | - | - | -
Cofactors and vitamins pool for biomass reaction | 0.0345 11-cis-retinol [cytosol] + 0.0172 18-hydroxy-all-trans-retinoate [cytosol] + 0.0172 18-hydroxy-all-trans-retinoate [endoplasmic reticulum] + 0.0172 24-oxo-1alpha,23,25-trihydroxyvitamin D3 [cytosol] + 0.0172 24-oxo-1alpha,23,25-trihydroxyvitamin D3 [mitochondria] + 0.0172 25-hydroxyvitamin D3-26,23-lactone [cytosol] + 0.0172 25-hydroxyvitamin D3-26,23-lactone [mitochondria] + 0.0345 3-carboxy-alpha-chromanol [cytosol] + 0.0172 4-hydroxyvitamin A1 [cytosol] + 0.0172 4-hydroxyvitamin A1 [endoplasmic reticulum] + 0.0172 4-OH-13-cis-retinal [cytosol] + 0.0172 4-OH-13-cis-retinal [endoplasmic reticulum] + 0.0172 4-OH-retinal [cytosol] + 0.0172 4-OH-retinal [endoplasmic reticulum] + 0.0345 4-oxo-13-cis-retinoate [endoplasmic reticulum] + 0.0172 4-oxo-9-cis-retinal [cytosol] + 0.0172 4-oxo-9-cis-retinal [endoplasmic reticulum] + 0.0172 4-oxo-9-cis-retinoyl-beta-glucuronide [cytosol] + 0.0172 4-oxo-9-cis-retinoyl-beta-glucuronide [endoplasmic reticulum] + 0.0172 4-oxo-all-trans-retinoate [cytosol] + 0.0172 4-oxo-all-trans-retinoate [endoplasmic reticulum] + 0.0345 4-oxoretinol [cytosol] + 0.0345 5,8-epoxy-13-cis-retinoate [cytosol] + 0.0345 9-cis-retinol [cytosol] + 0.0345 biotin [cytosol] + 0.0345 cobamide-coenzyme [mitochondria] + 0.0345 FADH2 [cytosol] + 0.0345 gamma-CEHC-glucuronide [cytosol] + 0.0345 heme [mitochondria] + 0.0345 L-carnitine [cytosol] + 0.0345 lipoic acid [cytosol] + 0.0345 N-retinylidene-N-retinylethanolamine [cytosol] + 0.0345 pyridoxal-phosphate [cytosol] + 0.0345 riboflavin [cytosol] + 0.0345 tetrahydrobiopterin [cytosol] + 0.0345 THF [cytosol] + 0.0345 thiamin-PP [cytosol] + 0.0345 ubiquinol [mitochondria] -> cofactor pool biomass [cytosol] | several | - | - | -

Subsystem: Artificial reactions